Aminosugar metabolism in Lactobacillus gasseri MV 22
Subsystem of AGORA2 Lactobacillus gasseri MV 22, a genome-scale metabolic model of Lactobacillus gasseri MV 22, version 2.01. It holds 12 reactions and 12 genes.
Reactions are grouped by the subsystem they have in other AGORA2 strains.

- N-Acetyl-D-glucosamine 1-phosphate + H+ + UTP => Diphosphate + UDP-N-acetyl-alpha-D-glucosamine(2-) in the cytoplasm. UDP-N-Acetylglucosamine Diphosphorylase (EC 2.7.7.23), encoded by Lactobacillus_gasseri_MV_22__.RAST.CDS.1589 and Lactobacillus_gasseri_MV_22__.RAST.CDS.1589.
- UDP-N-acetyl-alpha-D-glucosamine(2-) <=> UDP-N-acetyl-D-mannosamine in the cytoplasm. UDP-N-acetylglucosamine 2-epimerase (EC 5.1.3.14), encoded by Lactobacillus_gasseri_MV_22__.RAST.CDS.1192.
- UDP-N-acetyl-D-mannosamine + Undecaprenyl diphospho N-acetyl-glucosamine <=> N-Acetyl-beta-D-mannosaminyl-1,4-N-acetyl-D- glucosaminyldiphosphoundecaprenol + H+ + UDP in the cytoplasm. beta-1,4-N-acetylmannosaminyltransferase (EC 2.4.1.187), encoded by Lactobacillus_gasseri_MV_22__.RAST.CDS.326.
- H2O + UDP-N-acetyl-alpha-D-glucosamine(2-) <=> N-acetyl-D-mannosamine + H+ + UDP in the cytoplasm. UDP-N-acetyl-D-glucosamine 2-epimerase (Hydrolysis) (EC 3.2.1.183, 5.1.3.14, 5.1.3.7), encoded by Lactobacillus_gasseri_MV_22__.RAST.CDS.1192.
- N-acetyl-D-mannosamine + ATP => N-acetyl-D-mannosamine 6-phosphate(2-) + ADP + H+ in the cytoplasm. N-Acetyl-D-Mannosamine Kinase (EC 2.7.1.60), encoded by Lactobacillus_gasseri_MV_22__.RAST.CDS.1604.
- N-acetyl-D-mannosamine 6-phosphate(2-) <=> N-acetyl-D-glucosamine 6-phosphate(2-) in the cytoplasm. N-acetylmannosamine 6-phosphate epimerase (EC 5.1.3.9), encoded by Lactobacillus_gasseri_MV_22__.RAST.CDS.216.
- N-acetyl-D-glucosamine 6-phosphate(2-) + H2O => Acetate + D-Glucosamine 6-phosphate in the cytoplasm. N-Acetylglucosamine-6-Phosphate Deacetylase (EC 3.5.1.25), encoded by Lactobacillus_gasseri_MV_22__.RAST.CDS.1699.
- D-Glucosamine 6-phosphate + H2O => D-Fructose 6-phosphate + Ammonium in the cytoplasm. Glucosamine-6-Phosphate Deaminase (EC 3.5.99.6), encoded by Lactobacillus_gasseri_MV_22__.RAST.CDS.2099.
- D-Fructose 6-phosphate + L-glutamine => D-Glucosamine 6-phosphate + L-glutamate in the cytoplasm. Glutamine-Fructose-6-Phosphate Transaminase (EC 2.6.1.16), encoded by Lactobacillus_gasseri_MV_22__.RAST.CDS.1166.
- UDP-N-acetyl-alpha-D-glucosamine(2-) <=> UDP-N-acetyl-D-galactosamine(2-) in the cytoplasm. UDP-N-Acetylglucosamine 4-Epimerase (EC 5.1.3.7), encoded by Lactobacillus_gasseri_MV_22__.RAST.CDS.307 or Lactobacillus_gasseri_MV_22__.RAST.CDS.515.
- Phosphoenolpyruvate + UDP-N-acetyl-alpha-D-glucosamine(2-) <=> phosphate + UDP-N-acetyl-3-O-(1-carboxyvinyl)-D-glucosamine in the cytoplasm. UDP-N-acetylglucosamine 1-carboxyvinyltransferase (EC 2.5.1.7), encoded by Lactobacillus_gasseri_MV_22__.RAST.CDS.1573.
- UDP-D-galactose(2-) => UDP-D-galacto-1,4-furanose in the cytoplasm. UDPgalactopyranose mutase (EC 5.4.99.9), encoded by Lactobacillus_gasseri_MV_22__.RAST.CDS.714.

Genes: Lactobacillus_gasseri_MV_22__.RAST.CDS.1699, Lactobacillus_gasseri_MV_22__.RAST.CDS.216, Lactobacillus_gasseri_MV_22__.RAST.CDS.1604, Lactobacillus_gasseri_MV_22__.RAST.CDS.2099, Lactobacillus_gasseri_MV_22__.RAST.CDS.1166, Lactobacillus_gasseri_MV_22__.RAST.CDS.326, Lactobacillus_gasseri_MV_22__.RAST.CDS.1192, Lactobacillus_gasseri_MV_22__.RAST.CDS.307, Lactobacillus_gasseri_MV_22__.RAST.CDS.515, Lactobacillus_gasseri_MV_22__.RAST.CDS.1573, Lactobacillus_gasseri_MV_22__.RAST.CDS.1589, Lactobacillus_gasseri_MV_22__.RAST.CDS.714